One subsystem of Gut microbiome atlas model msp_1319, a genome-scale metabolic model of unclassified Christensenellaceae-Catabacteriaceae (metagenomic species pangenome msp_1319): 5 reactions.
The model file names no subsystems; reactions are grouped by the subsystem or pathway that their identifiers have in BiGG, VMH, KEGG or MetaCyc, so a group may be only a fragment of its pathway.

- NAD + Sorbitol <=> NADH + H+ + D-Fructose in the cytosol. D-Glucitol:NAD+ 2-oxidoreductase (EC 1.1.1.14, 1.1.1.15), no gene assigned.
- L-Rhamnose <=> L-Rhamnulose in the cytosol. L-Rhamnose ketol-isomerase (EC 5.3.1.14), no gene assigned.
- ATP + L-Rhamnulose <=> ADP + L-Rhamnulose 1-phosphate in the cytosol. ATP:L-rhamnulose 1-phosphotransferase (EC 2.7.1.5), no gene assigned.
- L-Rhamnulose 1-phosphate <=> Glycerone-phosphate + L-Lactaldehyde in the cytosol. L-Rhamnulose-1-phosphate lactaldehyde-lyase (EC 4.1.2.19), no gene assigned.
- D-fructose-1-phosphate => Glycerone-phosphate + D-Glyceraldehyde in the cytosol. D-Fructose 1-phosphate D-glyceraldehyde-3-phosphate-lyase (EC 4.1.2.13), no gene assigned.

Subsystem: Fructose and mannose metabolism